Coenzyme metabolism > tetrapyrrol biosynthesis > 5-aminolevulinic acid formation > glutamyl-tRNA reductase
Triticum turgidum, MapMan bin assignment (PLAZA 5.0)

Identifier: 7.12.1.2
Parent bin: Coenzyme metabolism > tetrapyrrol biosynthesis > 5-aminolevulinic acid formation

Genes assigned to this bin (5):
TRITD1Av1G111400, TRITD1Av1G017220, TRITD7Bv1G009060, TRITD7Av1G037330, TRITD1Bv1G112670
